Secondary bile acid biosynthesis - Nocardia farcinica IFM 10152
KEGG pathway nfa00121
Organism: Nocardia farcinica IFM 10152 (Prokaryotes > Bacteria > Actinomycetota > Nocardia)
Projected from a reference pathway through KEGG orthologs, so not all of it need apply to this organism.
Class: Metabolism > Lipid metabolism

The secondary bile acids are derived from the primary bile acids by the enzymatic action of intestinal bacteria through the process of deconjugation and dehydroxylation. The secondary bile acids in humans include deoxycholic acid and lithocholic acid, formed from the 7alpha-dehydroxylation of cholic acid and chenodeoxycholic acid, respectively.

Genes
NFA_24670: putative short chain dehydrogenase [K00076; EC 1.1.1.159]
